MapMan bin: Cell wall organisation > Casparian strip formation > regulatory protein (MYB36)
Species: Spirodela polyrhiza
Database: MapMan bin assignment (PLAZA 5.0)
Identifier: 21.10.1
Parent bin: Cell wall organisation > Casparian strip formation

Genes assigned to this bin (2):
- Spipo5G0006900
- Spipo12G0053100
